# Biosynthesis of siderophore group nonribosomal peptides - Roseibium algicola
KEGG pathway lagg01053
Organism: Roseibium algicola (Prokaryotes > Bacteria > Alphaproteobacteria > Roseibium)
Projected from a reference pathway through KEGG orthologs, so not all of it need apply to this organism.
Class: Metabolism > Metabolism of terpenoids and polyketides

Reactions:
  Chorismate <=> Isochorismate (R01717, EC 5.4.4.2). Catalysed by isochorismate synthase: B0E33_28975.
  Isochorismate => (2S,3S)-2,3-Dihydro-2,3-dihydroxybenzoate. Isochorismate + H2O <=> (2S,3S)-2,3-Dihydro-2,3-dihydroxybenzoate + Pyruvate (R03037, EC 3.3.2.1). Catalysed by bifunctional isochorismate lyase / aryl carrier protein: B0E33_28965.
  (2S,3S)-2,3-Dihydro-2,3-dihydroxybenzoate => 2,3-Dihydroxybenzoate. (2S,3S)-2,3-Dihydro-2,3-dihydroxybenzoate + NAD+ <=> 2,3-Dihydroxybenzoate + NADH + H+ (R01505, EC 1.3.1.28). Catalysed by 2,3-dihydro-2,3-dihydroxybenzoate dehydrogenase: B0E33_28960.
  2,3-Dihydroxybenzoate => Enterochelin. 6 ATP + 3 2,3-Dihydroxybenzoate + 3 L-Serine <=> Enterochelin + 6 AMP + 6 Diphosphate (R07644, EC 6.3.2.14). Catalysed by bifunctional isochorismate lyase / aryl carrier protein: B0E33_28965; 2,3-dihydroxybenzoate---[aryl-carrier protein] ligase: entE (B0E33_28970); L-serine---[L-seryl-carrier protein] ligase: B0E33_28990.
  Isochorismate => Salicylate. Isochorismate <=> Salicylate + Pyruvate (R06602, EC 4.2.99.21). Catalysed by isochorismate pyruvate lyase: B0E33_06080.
